A KEGG organism pathway
Organism: Drosophila grimshawi (Eukaryotes > Animals > Insects > Diptera)
The steps and any description are KEGG's general ones. This genome's genes are matched to them by orthology.

Reaction sequence 1
1. 1-Phosphatidyl-D-myo-inositol => 1-Phosphatidyl-1D-myo-inositol 4-phosphate. ATP + 1-Phosphatidyl-D-myo-inositol <=> ADP + 1-Phosphatidyl-1D-myo-inositol 4-phosphate (R03361, EC 2.7.1.67). Catalysed by phosphatidylinositol 4-kinase A: Pi4KIIIalpha (6566030); phosphatidylinositol 4-kinase type 2: Pi4KIIalpha (6569959); phosphatidylinositol 4-kinase B: fwd (6556577).
2. 1-Phosphatidyl-1D-myo-inositol 4-phosphate => 1-Phosphatidyl-D-myo-inositol 4,5-bisphosphate. ATP + 1-Phosphatidyl-1D-myo-inositol 4-phosphate <=> ADP + 1-Phosphatidyl-D-myo-inositol 4,5-bisphosphate (R03469, EC 2.7.1.68). Catalysed by 1-phosphatidylinositol-4-phosphate 5-kinase: PIP5K59B (6560120), sktl (6560833), PIP4K (6570279).
3. 1-Phosphatidyl-D-myo-inositol 4,5-bisphosphate => D-myo-Inositol 1,4,5-trisphosphate. 1-Phosphatidyl-D-myo-inositol 4,5-bisphosphate + H2O <=> D-myo-Inositol 1,4,5-trisphosphate + 1,2-Diacyl-sn-glycerol (R03435, EC 3.1.4.11). Catalysed by phosphatidylinositol phospholipase C, gamma-1: sl (6564826); phosphatidylinositol phospholipase C, beta: Plc21C (6562523), norpA (6565597).
4. D-myo-Inositol 1,4,5-trisphosphate => 1D-myo-Inositol 1,3,4,5-tetrakisphosphate. ATP + D-myo-Inositol 1,4,5-trisphosphate <=> ADP + 1D-myo-Inositol 1,3,4,5-tetrakisphosphate (R03433, EC 2.7.1.127). Catalysed by 1D-myo-inositol-triphosphate 3-kinase: IP3K2 (6565487), IP3K1 (6566892).

Reaction sequence 2
1. 1D-myo-Inositol 1,3,4,5-tetrakisphosphate => 1D-myo-Inositol 1,3,4-trisphosphate. 1D-myo-Inositol 1,3,4,5-tetrakisphosphate + H2O <=> 1D-myo-Inositol 1,3,4-trisphosphate + Orthophosphate (R03430, EC 3.1.3.56). Catalysed by inositol polyphosphate 5-phosphatase INPP5A: 5PtaseI (116806021); inositol polyphosphate 5-phosphatase INPP5J/K: 116805651.
2. 1D-myo-Inositol 1,3,4-trisphosphate => D-myo-Inositol 3,4-bisphosphate. 1D-myo-Inositol 1,3,4-trisphosphate + H2O <=> D-myo-Inositol 3,4-bisphosphate + Orthophosphate (R03427, EC 3.1.3.57). Catalysed by inositol polyphosphate 1-phosphatase: Ipp (6568376).
3. D-myo-Inositol 3,4-bisphosphate => 1D-myo-Inositol 3-phosphate. D-myo-Inositol 3,4-bisphosphate + H2O <=> 1D-myo-Inositol 3-phosphate + Orthophosphate (R04372, EC 3.1.3.66). Catalysed by inositol polyphosphate-4-phosphatase: 6565334.
4. 1D-myo-Inositol 3-phosphate => myo-Inositol. 1D-myo-Inositol 3-phosphate + H2O <=> myo-Inositol + Orthophosphate (R01187, EC 3.1.3.25). Catalysed by myo-inositol-1(or 4)-monophosphatase: 6556427, 6556912, 6557012, 6557038, 6558319, 6571306.

Reaction sequence 3 (genes listed for only part of it)
1. 1D-myo-Inositol 1,3,4-trisphosphate => 1D-myo-Inositol 1,3,4,6-tetrakisphosphate. Reaction R03429. No gene is listed for this step.
2. 1D-myo-Inositol 1,3,4,6-tetrakisphosphate => 1D-myo-Inositol 1,3,4,5,6-pentakisphosphate. ATP + 1D-myo-Inositol 1,3,4,6-tetrakisphosphate <=> ADP + 1D-myo-Inositol 1,3,4,5,6-pentakisphosphate (R03478, EC 2.7.1.140). Catalysed by inositol-polyphosphate multikinase: Ipk2 (6561379).
3. 1D-myo-Inositol 1,3,4,5,6-pentakisphosphate => Phytic acid. Phytic acid + ADP <=> 1D-myo-Inositol 1,3,4,5,6-pentakisphosphate + ATP (R05202, EC 2.7.1.158). Catalysed by inositol-pentakisphosphate 2-kinase: Ipk1 (6560738).

Further reactions
1-Phosphatidyl-D-myo-inositol => Inositol 1-phosphate. 1-Phosphatidyl-D-myo-inositol + H2O <=> Inositol 1-phosphate + 1,2-Diacyl-sn-glycerol (R03332, EC 3.1.4.11). Catalysed by phosphatidylinositol phospholipase C, gamma-1: sl; phosphatidylinositol phospholipase C, beta: Plc21C, norpA.
Inositol 1-phosphate => myo-Inositol. Inositol 1-phosphate + H2O <=> myo-Inositol + Orthophosphate (R01185, EC 3.1.3.25). Catalysed by myo-inositol-1(or 4)-monophosphatase: 6556427, 6556912, 6557012, 6557038, 6558319, 6571306.
3-Oxopropanoate => Acetyl-CoA. 3-Oxopropanoate + CoA + NAD+ <=> Acetyl-CoA + CO2 + NADH + H+ (R00705, EC 1.2.1.18, 1.2.1.27). Catalysed by malonate-semialdehyde dehydrogenase (acetylating) / methylmalonate-semialdehyde dehydrogenase: 6566291.
3-Oxopropanoate => Acetyl-CoA. 3-Oxopropanoate + CoA + NADP+ <=> Acetyl-CoA + CO2 + NADPH + H+ (R00706, EC 1.2.1.18). Catalysed by malonate-semialdehyde dehydrogenase (acetylating) / methylmalonate-semialdehyde dehydrogenase: 6566291.
Glycerone phosphate => D-Glyceraldehyde 3-phosphate. D-Glyceraldehyde 3-phosphate <=> Glycerone phosphate (R01015, EC 5.3.1.1). Catalysed by triosephosphate isomerase (TIM): Tpi (6563771).
myo-Inositol => D-Glucuronate. myo-Inositol + Oxygen <=> D-Glucuronate + H2O (R01184, EC 1.13.99.1). Catalysed by inositol oxygenase: 6564675.
myo-Inositol => 1-Phosphatidyl-D-myo-inositol. CDP-diacylglycerol + myo-Inositol <=> CMP + 1-Phosphatidyl-D-myo-inositol (R01802, EC 2.7.8.11). Catalysed by CDP-diacylglycerol--inositol 3-phosphatidyltransferase: Pis (6569366).
1-Phosphatidyl-D-myo-inositol => 1-Phosphatidyl-1D-myo-inositol 3-phosphate. ATP + 1-Phosphatidyl-D-myo-inositol <=> ADP + 1-Phosphatidyl-1D-myo-inositol 3-phosphate (R03362, EC 2.7.1.137, 2.7.1.154). Catalysed by phosphatidylinositol 3-kinase: Pi3K59F (6560703); phosphatidylinositol-4-phosphate 3-kinase: Pi3K68D (6558387).
1-Phosphatidyl-1D-myo-inositol 3-phosphate => 1-Phosphatidyl-D-myo-inositol. 1-Phosphatidyl-1D-myo-inositol 3-phosphate + H2O <=> 1-Phosphatidyl-D-myo-inositol + Orthophosphate (R03363, EC 3.1.3.67). Catalysed by phosphatidylinositol-3,4,5-trisphosphate 3-phosphatase and dual-specificity protein phosphatase PTEN: Pten (6567003).
Phosphatidylinositol-3,4,5-trisphosphate => 1-Phosphatidyl-D-myo-inositol 4,5-bisphosphate. Phosphatidylinositol-3,4,5-trisphosphate + H2O <=> 1-Phosphatidyl-D-myo-inositol 4,5-bisphosphate + Orthophosphate (R04513, EC 3.1.3.67). Catalysed by phosphatidylinositol-3,4,5-trisphosphate 3-phosphatase and dual-specificity protein phosphatase PTEN: Pten.
1-Phosphatidyl-D-myo-inositol 4,5-bisphosphate => 1-Phosphatidyl-1D-myo-inositol 4-phosphate. 1-Phosphatidyl-D-myo-inositol 4,5-bisphosphate + H2O <=> 1-Phosphatidyl-1D-myo-inositol 4-phosphate + Orthophosphate (R04404, EC 3.1.3.36). Catalysed by inositol polyphosphate 5-phosphatase INPP5B/F: Ocrl (116805572); inositol polyphosphate 5-phosphatase INPP5E: INPP5E (116806469); synaptojanin: Synj (116804979).
1-Phosphatidyl-1D-myo-inositol 4-phosphate => 1-Phosphatidyl-1D-myo-inositol 3,4-bisphosphate. ATP + 1-Phosphatidyl-1D-myo-inositol 4-phosphate <=> ADP + 1-Phosphatidyl-1D-myo-inositol 3,4-bisphosphate (R05795, EC 2.7.1.154). Catalysed by phosphatidylinositol-4-phosphate 3-kinase: Pi3K68D.
1-Phosphatidyl-1D-myo-inositol 3,4-bisphosphate => 1-Phosphatidyl-1D-myo-inositol 3-phosphate. 1-Phosphatidyl-1D-myo-inositol 3,4-bisphosphate + H2O <=> 1-Phosphatidyl-1D-myo-inositol 3-phosphate + Orthophosphate (R07299, EC 3.1.3.66). Catalysed by inositol polyphosphate-4-phosphatase: 6565334.
1-Phosphatidyl-1D-myo-inositol 3-phosphate => 1-Phosphatidyl-1D-myo-inositol 3,5-bisphosphate. ATP + 1-Phosphatidyl-1D-myo-inositol 3-phosphate <=> ADP + 1-Phosphatidyl-1D-myo-inositol 3,5-bisphosphate (R05802, EC 2.7.1.150). Catalysed by 1-phosphatidylinositol-3-phosphate 5-kinase: fab1 (6560132).
1-Phosphatidyl-1D-myo-inositol 3,5-bisphosphate => 1-Phosphatidyl-1D-myo-inositol 5-phosphate. 1-Phosphatidyl-1D-myo-inositol 3,5-bisphosphate + H2O <=> 1-Phosphatidyl-1D-myo-inositol 5-phosphate + Orthophosphate (R10928, EC 3.1.3.95). Catalysed by myotubularin-related protein 1/2: mtm (6561471); myotubularin-related protein 3/4: 6564599; myotubularin-related protein 6/7/8: Mtmr6 (6561336); myotubularin-related protein 14: EDTP (6560795).
1-Phosphatidyl-D-myo-inositol 4,5-bisphosphate => Phosphatidylinositol-3,4,5-trisphosphate. ATP + 1-Phosphatidyl-D-myo-inositol 4,5-bisphosphate <=> ADP + Phosphatidylinositol-3,4,5-trisphosphate (R04545, EC 2.7.1.153). Catalysed by phosphatidylinositol-4,5-bisphosphate 3-kinase catalytic subunit alpha/beta/delta: Pi3K92E (6568649).
Phosphatidylinositol-3,4,5-trisphosphate => 1-Phosphatidyl-1D-myo-inositol 3,4-bisphosphate. Phosphatidylinositol-3,4,5-trisphosphate + H2O <=> 1-Phosphatidyl-1D-myo-inositol 3,4-bisphosphate + Orthophosphate (R09827, EC 3.1.3.36). Catalysed by inositol polyphosphate 5-phosphatase INPP5B/F: Ocrl; inositol polyphosphate 5-phosphatase INPP5E: INPP5E; synaptojanin: Synj.
1-Phosphatidyl-1D-myo-inositol 3,5-bisphosphate => 1-Phosphatidyl-1D-myo-inositol 3-phosphate. 1-Phosphatidyl-1D-myo-inositol 3,5-bisphosphate + H2O <=> 1-Phosphatidyl-1D-myo-inositol 3-phosphate + Orthophosphate (R12124, EC 3.1.3.-). Catalysed by phosphatidylinositol 3,5-bisphosphate 5-phosphatase: FIG4 (6566846).
1-Phosphatidyl-1D-myo-inositol 4-phosphate => 1-Phosphatidyl-D-myo-inositol. 1-Phosphatidyl-1D-myo-inositol 4-phosphate + H2O <=> 1-Phosphatidyl-D-myo-inositol + Orthophosphate (R11680, EC 3.1.3.-). Catalysed by phosphatidylinositol 4-phosphatase: Sac1 (6556679); phosphatidylinositol 4-phosphatase: sp3 (6568331).
D-myo-Inositol 1,4,5-trisphosphate => 1D-myo-Inositol 1,4-bisphosphate. D-myo-Inositol 1,4,5-trisphosphate + H2O <=> 1D-myo-Inositol 1,4-bisphosphate + Orthophosphate (R03394, EC 3.1.3.56). Catalysed by inositol polyphosphate 5-phosphatase INPP5A: 5PtaseI; inositol polyphosphate 5-phosphatase INPP5J/K: 116805651.
1D-myo-Inositol 1,4-bisphosphate => myo-Inositol 4-phosphate. 1D-myo-Inositol 1,4-bisphosphate + H2O <=> myo-Inositol 4-phosphate + Orthophosphate (R03393, EC 3.1.3.57). Catalysed by inositol polyphosphate 1-phosphatase: Ipp.
myo-Inositol 4-phosphate => myo-Inositol. myo-Inositol 4-phosphate + H2O <=> myo-Inositol + Orthophosphate (R01186, EC 3.1.3.25). Catalysed by myo-inositol-1(or 4)-monophosphatase: 6556427, 6556912, 6557012, 6557038, 6558319, 6571306.
D-myo-Inositol 1,4,5-trisphosphate => 1D-myo-Inositol 1,4,5,6-tetrakisphosphate. ATP + D-myo-Inositol 1,4,5-trisphosphate <=> ADP + 1D-myo-Inositol 1,4,5,6-tetrakisphosphate (R05800, EC 2.7.1.151). Catalysed by inositol-polyphosphate multikinase: Ipk2.
1D-myo-Inositol 1,4,5,6-tetrakisphosphate => 1D-myo-Inositol 1,3,4,5,6-pentakisphosphate. ATP + 1D-myo-Inositol 1,4,5,6-tetrakisphosphate <=> ADP + 1D-myo-Inositol 1,3,4,5,6-pentakisphosphate (R05801, EC 2.7.1.151). Catalysed by inositol-polyphosphate multikinase: Ipk2.
1D-myo-Inositol 1,3,4,5-tetrakisphosphate => D-myo-Inositol 1,4,5-trisphosphate. 1D-myo-Inositol 1,3,4,5-tetrakisphosphate + H2O <=> D-myo-Inositol 1,4,5-trisphosphate + Orthophosphate (R03434, EC 3.1.3.62). Catalysed by multiple inositol-polyphosphate phosphatase / 2,3-bisphosphoglycerate 3-phosphatase: Mipp1 (6558734), 6566000.
Phytic acid => 1-Diphosinositol pentakisphosphate. ATP + Phytic acid <=> ADP + 1-Diphosinositol pentakisphosphate (R05799, EC 2.7.4.24). Catalysed by inositol-hexakisphosphate/diphosphoinositol-pentakisphosphate 1-kinase: l(1)G0196 (6565812).
5-PP-InsP5 => 1D-myo-Inositol 1,5-bis(diphosphate) 2,3,4,6-tetrakisphosphate. ATP + 5-PP-InsP5 <=> ADP + 1D-myo-Inositol 1,5-bis(diphosphate) 2,3,4,6-tetrakisphosphate (R08964, EC 2.7.4.24). Catalysed by inositol-hexakisphosphate/diphosphoinositol-pentakisphosphate 1-kinase: l(1)G0196.
D-Glucose 6-phosphate <=> 1D-myo-Inositol 3-phosphate (R07324, EC 5.5.1.4). Catalysed by myo-inositol-1-phosphate synthase: Inos (6560430).

Name of this pathway: Inositol phosphate metabolism - Drosophila grimshawi
KEGG pathway dgr00562
Class: Metabolism > Carbohydrate metabolism

Modules complete in this genome
Inositol phosphate metabolism, PI=> PIP2 => Ins(1,4,5)P3 => Ins(1,3,4,5)P4 (M00130)
Inositol phosphate metabolism, Ins(1,3,4,5)P4 => Ins(1,3,4)P3 => myo-inositol (M00131)
